Target: Acsl5
Organism: Mus musculus (translated from human by orthology)
Evidence: text mining, prediction, high-throughput screens or automatic expansion of pathway diagrams; not curated as such by hand
Identifier: Q8JZR0
Protein name: Long-chain-fatty-acid--CoA ligase 5

Text-mined or predicted regulation:
1. Erf induces transcription of Acsl5 [ExTRI; PMID 21645149]
2. Myod1 (Myoblast determination protein 1) induces transcription of Acsl5 [GEREDB; PMID 19218499]
3. Srebf1 (Sterol regulatory element-binding protein 1) induces transcription of Acsl5 [GEREDB; PMID 16198472]
4. Tcf12 (Transcription factor 12) induces transcription of Acsl5 [ExTRI; PMID 21999571]
5. Transcription factors without a cited paper, each regulates transcription of Acsl5: Cebpa [JASPAR, PAZAR, DoRothEA confidence C]; Ep300, Foxa2, Hnf4g [ENCODE-proximal]; Esr1, Fos, Sox2, Spi1 [PAZAR, DoRothEA confidence D]; Ets1 [ARACNe-GTEx, PAZAR, DoRothEA confidence D]; Gata2, Hnf4a [ENCODE-proximal, PAZAR, DoRothEA confidence D]; Hnf1b [HOCOMOCO, ReMap, DoRothEA confidence C]; Irf1 [ARACNe-GTEx, ReMap, DoRothEA confidence C]; Klf6, Mybl2, Nr1h2, Nr2f6, Zc3h8 [ReMap, DoRothEA confidence D]; Stat1 [ARACNe-GTEx, JASPAR, PAZAR, DoRothEA confidence B]